Pathway: Mannose type O-glycan biosynthesis - Caldicellulosiruptor changbaiensis
KEGG pathway ccha00515
Organism: Caldicellulosiruptor changbaiensis (Prokaryotes > Bacteria > other Bacillota > Caldicellulosiruptor)
The steps and any description are KEGG's general ones. This genome's genes are matched to them by orthology.
Class: Metabolism > Glycan biosynthesis and metabolism

Biosynthesis of mammalian O-mannosyl glycans is initiated by the transfer of mannose from mannose-P-Dol to serine or threonine residue, followed by extensions with N-acetylglucosamine (GlcNAc) and galactose (Gal) to generate core M1, M2 and M3 glycans. Core M1 and M2 glycans can then be further attached by fucose residues, sialic acid terminals and sulfatded glucuroinc acid terminals. Core M3 glycan is involved in the synthesis of alpha-dystroglycan, a heavily glycosylated protein found in muscle and brain tissues. Core M3 glycan contains a tandem repeat of ribitol 5-phosphate (Rbo5P) and -alpha3-GlcA-beta3-Xyl- repeating structures. Defects of genes encoding core glycans and modified core M3 glycans are associated with various congenital diseases, such as muscular dystrophies caused by reduced O-mannosylation of alpha-dystroglycan in skeletal muscles.

## Reactions
  Dolichyl phosphate D-mannose + [Protein]-L-serine => (Man)1 (Ser/Thr)1. Dolichyl phosphate D-mannose + [Protein]-L-serine <=> Dolichyl phosphate + G13027 (R07620, EC 2.4.1.109). Catalysed by dolichyl-phosphate-mannose-protein mannosyltransferase: ELD05_09435.
